AGORA2 Blautia wexlerae ERR1204036: Transport, extracellular (part 2 of 2)
Organism: Blautia wexlerae ERR1204036
120 reactions and 118 genes.

52. Glycyl-L-proline transport via ABC system
   ATP [cytosol] + Glycylproline [extracellular space] + H2O [cytosol] -> ADP [cytosol] + Glycylproline [cytosol] + H+ [cytosol] + phosphate [cytosol]
   Genes: (ERR1204036.contigs.RAST.CDS.3402 or ERR1204036.contigs.RAST.CDS.2860 or ERR1204036.contigs.RAST.CDS.2699 or ERR1204036.contigs.RAST.CDS.1735) or ERR1204036.contigs.RAST.CDS.1733 or (ERR1204036.contigs.RAST.CDS.2859 or ERR1204036.contigs.RAST.CDS.1736 or ERR1204036.contigs.RAST.CDS.3401) or (ERR1204036.contigs.RAST.CDS.2697 or ERR1204036.contigs.RAST.CDS.1737 or ERR1204036.contigs.RAST.CDS.294 or ERR1204036.contigs.RAST.CDS.1756 or ERR1204036.contigs.RAST.CDS.2858)

53. Glycyl-L-tyrosine transport via ABC system
   ATP [cytosol] + Glycyl-L-tyrosine [extracellular space] + H2O [cytosol] -> ADP [cytosol] + Glycyl-L-tyrosine [cytosol] + H+ [cytosol] + phosphate [cytosol]
   Genes: (ERR1204036.contigs.RAST.CDS.2860 or ERR1204036.contigs.RAST.CDS.3402 or ERR1204036.contigs.RAST.CDS.1735 or ERR1204036.contigs.RAST.CDS.2699) or ERR1204036.contigs.RAST.CDS.1733 or (ERR1204036.contigs.RAST.CDS.3401 or ERR1204036.contigs.RAST.CDS.1736 or ERR1204036.contigs.RAST.CDS.2859) or (ERR1204036.contigs.RAST.CDS.2697 or ERR1204036.contigs.RAST.CDS.1737 or ERR1204036.contigs.RAST.CDS.294 or ERR1204036.contigs.RAST.CDS.1756 or ERR1204036.contigs.RAST.CDS.2858)

54. H2O Transport via Diffusion
   H2O [extracellular space] <-> H2O [cytosol]

55. hydrogen transport
   Hydrogen [cytosol] <-> Hydrogen [extracellular space]

56. Heme transport via ABC system, EC 3.6.3.41
   ATP [cytosol] + H2O [cytosol] + Protoheme [extracellular space] -> ADP [cytosol] + H+ [cytosol] + Protoheme [cytosol] + phosphate [cytosol]

57. Mercury (Hg+2) ABC transporter
   ATP [cytosol] + H2O [cytosol] + Hg2+ [cytosol] -> ADP [cytosol] + H+ [cytosol] + Hg2+ [extracellular space] + phosphate [cytosol]
   Genes: ERR1204036.contigs.RAST.CDS.452 or ERR1204036.contigs.RAST.CDS.2792 or ERR1204036.contigs.RAST.CDS.2159 or ERR1204036.contigs.RAST.CDS.1764 or ERR1204036.contigs.RAST.CDS.3477 or ERR1204036.contigs.RAST.CDS.1958 or ERR1204036.contigs.RAST.CDS.3456 or ERR1204036.contigs.RAST.CDS.158

58. L-histidine transport via ABC system, EC 3.6.3.21
   ATP [cytosol] + H2O [cytosol] + L-histidine [extracellular space] -> ADP [cytosol] + H+ [cytosol] + L-histidine [cytosol] + phosphate [cytosol]
   Genes: ERR1204036.contigs.RAST.CDS.3202

59. Hypoxanthine Transport
   Hypoxanthine [extracellular space] <-> Hypoxanthine [cytosol]
   Genes: ERR1204036.contigs.RAST.CDS.701

60. L-isoleucine transport via ABC system
   ATP [cytosol] + H2O [cytosol] + L-isoleucine [extracellular space] -> ADP [cytosol] + H+ [cytosol] + L-isoleucine [cytosol] + phosphate [cytosol]
   Genes: ERR1204036.contigs.RAST.CDS.2630 or ERR1204036.contigs.RAST.CDS.2626 or ERR1204036.contigs.RAST.CDS.2628 or ERR1204036.contigs.RAST.CDS.2629 or ERR1204036.contigs.RAST.CDS.2627

61. L-leucine transport via ABC system
   ATP [cytosol] + H2O [cytosol] + L-leucine [extracellular space] -> ADP [cytosol] + H+ [cytosol] + L-leucine [cytosol] + phosphate [cytosol]
   Genes: ERR1204036.contigs.RAST.CDS.2630 or ERR1204036.contigs.RAST.CDS.2626 or ERR1204036.contigs.RAST.CDS.2628 or ERR1204036.contigs.RAST.CDS.2629 or ERR1204036.contigs.RAST.CDS.2627

62. L-Lactate Reversible Transport via Proton Symport
   H+ [extracellular space] + L-lactate [extracellular space] <-> H+ [cytosol] + L-lactate [cytosol]

63. maltohexaose transport via ABC system
   ATP [cytosol] + H2O [cytosol] + Maltohexaose [extracellular space] -> ADP [cytosol] + H+ [cytosol] + Maltohexaose [cytosol] + phosphate [cytosol]
   Genes: ERR1204036.contigs.RAST.CDS.142 or ERR1204036.contigs.RAST.CDS.143 or ERR1204036.contigs.RAST.CDS.93

64. Maltotriose transport via ABC system, EC 3.6.3
   ATP [cytosol] + H2O [cytosol] + maltotriose [extracellular space] -> ADP [cytosol] + H+ [cytosol] + maltotriose [cytosol] + phosphate [cytosol]
   Genes: ERR1204036.contigs.RAST.CDS.93 and unknown gene and ERR1204036.contigs.RAST.CDS.142 and ERR1204036.contigs.RAST.CDS.143

65. maltose transport via ABC system, EC 3.6.3.19
   ATP [cytosol] + H2O [cytosol] + Maltose [extracellular space] -> ADP [cytosol] + H+ [cytosol] + Maltose [cytosol] + phosphate [cytosol]
   Genes: (ERR1204036.contigs.RAST.CDS.598 and (ERR1204036.contigs.RAST.CDS.1022 or ERR1204036.contigs.RAST.CDS.597 or ERR1204036.contigs.RAST.CDS.1151) and (ERR1204036.contigs.RAST.CDS.1150 or ERR1204036.contigs.RAST.CDS.596)) or (ERR1204036.contigs.RAST.CDS.2844 or ERR1204036.contigs.RAST.CDS.1108) or (ERR1204036.contigs.RAST.CDS.93 and ERR1204036.contigs.RAST.CDS.142 and ERR1204036.contigs.RAST.CDS.143)

66. maltose transport via PEP:Pyr PTS
   Maltose [extracellular space] + Phosphoenolpyruvate [cytosol] -> Maltose 6-phosphate [cytosol] + Pyruvate [cytosol]
   Genes: (ERR1204036.contigs.RAST.CDS.671 or ERR1204036.contigs.RAST.CDS.1069 or ERR1204036.contigs.RAST.CDS.2371) and ERR1204036.contigs.RAST.CDS.2370 and ERR1204036.contigs.RAST.CDS.2095 and ERR1204036.contigs.RAST.CDS.2095

67. mannose transport via ABC transporter
   ATP [cytosol] + H2O [cytosol] + D-Mannose [extracellular space] -> ADP [cytosol] + H+ [cytosol] + D-Mannose [cytosol] + phosphate [cytosol]

68. D-mannose transport via PEP:Pyr PTS
   D-Mannose [extracellular space] + Phosphoenolpyruvate [cytosol] -> D-Mannose 6-phosphate [cytosol] + Pyruvate [cytosol]
   Genes: ERR1204036.contigs.RAST.CDS.2370 and unknown genes and (ERR1204036.contigs.RAST.CDS.671 or ERR1204036.contigs.RAST.CDS.2371 or ERR1204036.contigs.RAST.CDS.1069)

69. L-methionyl-L-alanine transport via ABC system
   ATP [cytosol] + H2O [cytosol] + L-methionyl-L-alanine [extracellular space] -> ADP [cytosol] + H+ [cytosol] + L-methionyl-L-alanine [cytosol] + phosphate [cytosol]
   Genes: (ERR1204036.contigs.RAST.CDS.1735 or ERR1204036.contigs.RAST.CDS.2699 or ERR1204036.contigs.RAST.CDS.2860 or ERR1204036.contigs.RAST.CDS.3402) or ERR1204036.contigs.RAST.CDS.1733 or (ERR1204036.contigs.RAST.CDS.1736 or ERR1204036.contigs.RAST.CDS.2859 or ERR1204036.contigs.RAST.CDS.3401) or (ERR1204036.contigs.RAST.CDS.2858 or ERR1204036.contigs.RAST.CDS.1756 or ERR1204036.contigs.RAST.CDS.2697 or ERR1204036.contigs.RAST.CDS.1737 or ERR1204036.contigs.RAST.CDS.294)

70. D-methionine transport via ABC system
   ATP [cytosol] + H2O [cytosol] + D-Methionine [extracellular space] -> ADP [cytosol] + H+ [cytosol] + D-Methionine [cytosol] + phosphate [cytosol]
   Genes: ERR1204036.contigs.RAST.CDS.3028 and ERR1204036.contigs.RAST.CDS.3027 and unknown gene

71. L-methionine S-oxide transport via ABC system
   ATP [cytosol] + H2O [cytosol] + L-Methionine Sulfoxide [extracellular space] -> ADP [cytosol] + H+ [cytosol] + L-Methionine Sulfoxide [cytosol] + phosphate [cytosol]
   Genes: ERR1204036.contigs.RAST.CDS.3028 and ERR1204036.contigs.RAST.CDS.3027 and unknown gene

72. L-methionine R-oxide transport via ABC system
   ATP [cytosol] + H2O [cytosol] + L-methionine-R-sulfoxide [extracellular space] -> ADP [cytosol] + H+ [cytosol] + L-methionine-R-sulfoxide [cytosol] + phosphate [cytosol]
   Genes: unknown gene and ERR1204036.contigs.RAST.CDS.3027 and ERR1204036.contigs.RAST.CDS.3028

73. L-methionine transport via ABC system
   ATP [cytosol] + H2O [cytosol] + L-methionine [extracellular space] -> ADP [cytosol] + H+ [cytosol] + L-methionine [cytosol] + phosphate [cytosol]
   Genes: ERR1204036.contigs.RAST.CDS.3028 and ERR1204036.contigs.RAST.CDS.3027 and unknown gene

74. Menaquinone secretion (menaquinone 7)
   Menaquinone 7 [extracellular space] -> Menaquinone 7 [cytosol]

75. mannitol transport via PEP:Pyr PTS
   D-Mannitol [extracellular space] + Phosphoenolpyruvate [cytosol] -> D-Mannitol 1-phosphate [cytosol] + Pyruvate [cytosol]
   Genes: unknown gene and ERR1204036.contigs.RAST.CDS.2370 and unknown genes and (ERR1204036.contigs.RAST.CDS.1069 or ERR1204036.contigs.RAST.CDS.2371 or ERR1204036.contigs.RAST.CDS.671)

76. manganese transport in via proton symport
   H+ [extracellular space] + Mn2+ [extracellular space] -> H+ [cytosol] + Mn2+ [cytosol]

77. molybdate transport via ABC system, EC 3.6.3.29
   ATP [cytosol] + H2O [cytosol] + Molybdate [extracellular space] -> ADP [cytosol] + H+ [cytosol] + Molybdate [cytosol] + phosphate [cytosol]
   Genes: ERR1204036.contigs.RAST.CDS.1101

78. Sodium Proton Antiporter (H:Na Is 1:1)
   H+ [extracellular space] + Sodium [cytosol] <-> H+ [cytosol] + Sodium [extracellular space]
   Genes: ERR1204036.contigs.RAST.CDS.3067 or (unknown gene and ERR1204036.contigs.RAST.CDS.3067)

79. Transport of Ammonium ion, EC 3.2.1.18
   Ammonium [extracellular space] <-> Ammonium [cytosol]

80. nitrite transport in via proton symport, reversible
   H+ [extracellular space] + Nitrite [extracellular space] <-> H+ [cytosol] + Nitrite [cytosol]
   Genes: ERR1204036.contigs.RAST.CDS.445

81. nitrate transport via ABC system
   ATP [cytosol] + H2O [cytosol] + Nitrate [extracellular space] -> ADP [cytosol] + H+ [cytosol] + Nitrate [cytosol] + phosphate [cytosol]
   Genes: ERR1204036.contigs.RAST.CDS.3161

82. O2 transport in via diffusion
   O2 [extracellular space] -> O2 [cytosol]

83. Octadecanoate transport via proton symport
   H+ [extracellular space] + octadecanoate (n-C18:0) [extracellular space] -> H+ [cytosol] + octadecanoate (n-C18:0) [cytosol]

84. Lead (Pb+2) ABC transporter
   ATP [cytosol] + H2O [cytosol] + Lead [cytosol] -> ADP [cytosol] + H+ [cytosol] + Lead [extracellular space] + phosphate [cytosol]
   Genes: ERR1204036.contigs.RAST.CDS.3456 or ERR1204036.contigs.RAST.CDS.158 or ERR1204036.contigs.RAST.CDS.452 or ERR1204036.contigs.RAST.CDS.2792 or ERR1204036.contigs.RAST.CDS.2159 or ERR1204036.contigs.RAST.CDS.1764 or ERR1204036.contigs.RAST.CDS.1958 or ERR1204036.contigs.RAST.CDS.3477

85. L-phenylalanine reversible transport via proton symport
   H+ [extracellular space] + L-phenylalanine [extracellular space] <-> H+ [cytosol] + L-phenylalanine [cytosol]

86. phosphate transport via ABC system, EC 3.6.3.27
   ATP [cytosol] + H2O [cytosol] + phosphate [extracellular space] -> ADP [cytosol] + H+ [cytosol] + 2 phosphate [cytosol]
   Genes: ERR1204036.contigs.RAST.CDS.604 and ERR1204036.contigs.RAST.CDS.605 and ERR1204036.contigs.RAST.CDS.603 and ERR1204036.contigs.RAST.CDS.606

87. PIt7ir
   3 Sodium [extracellular space] + phosphate [extracellular space] -> 3 Sodium [cytosol] + phosphate [cytosol]
   Genes: ERR1204036.contigs.RAST.CDS.3340 or ERR1204036.contigs.RAST.CDS.3285

88. Pantothenate sodium symporter
   Sodium [extracellular space] + (R)-Pantothenate [extracellular space] -> Sodium [cytosol] + (R)-Pantothenate [cytosol]
   Genes: ERR1204036.contigs.RAST.CDS.1360

89. proline transporter
   Sodium [extracellular space] + L-proline [extracellular space] <-> Sodium [cytosol] + L-proline [cytosol]
   Genes: ERR1204036.contigs.RAST.CDS.18

90. Putrescine-ABC transport, EC 3.6.3.31
   ATP [cytosol] + H2O [cytosol] + Putrescine [extracellular space] -> ADP [cytosol] + H+ [cytosol] + phosphate [cytosol] + Putrescine [cytosol]
   Genes: (ERR1204036.contigs.RAST.CDS.670 or ERR1204036.contigs.RAST.CDS.669) and unknown genes and ERR1204036.contigs.RAST.CDS.666 and (ERR1204036.contigs.RAST.CDS.667 or ERR1204036.contigs.RAST.CDS.664) and unknown gene and (ERR1204036.contigs.RAST.CDS.665 or ERR1204036.contigs.RAST.CDS.668)

91. riboflavin transport in via proton symport reversible
   H+ [extracellular space] + Riboflavin [extracellular space] <-> H+ [cytosol] + Riboflavin [cytosol]
   Genes: ERR1204036.contigs.RAST.CDS.3430

92. salicin transport via PEP:Pyr PTS
   Phosphoenolpyruvate [cytosol] + Salicin [extracellular space] -> Pyruvate [cytosol] + Salicin 6-phosphate [cytosol]
   Genes: unknown gene and ERR1204036.contigs.RAST.CDS.2370 and unknown gene and (ERR1204036.contigs.RAST.CDS.1069 or ERR1204036.contigs.RAST.CDS.2371 or ERR1204036.contigs.RAST.CDS.671) and unknown gene

93. D sorbitol transport via PEPPyr PTS
   Phosphoenolpyruvate [cytosol] + D-glucitol [extracellular space] -> Pyruvate [cytosol] + D-Sorbitol 6-phosphate [cytosol]
   Genes: unknown genes and (ERR1204036.contigs.RAST.CDS.2371 or ERR1204036.contigs.RAST.CDS.1069 or ERR1204036.contigs.RAST.CDS.671) and unknown gene and ERR1204036.contigs.RAST.CDS.2370

94. L-serine reversible transport via proton symport
   H+ [extracellular space] + L-serine [extracellular space] <-> H+ [cytosol] + L-serine [cytosol]

95. Siroheme transport via ABC system
   ATP [cytosol] + H2O [cytosol] + Siroheme [extracellular space] -> ADP [cytosol] + H+ [cytosol] + phosphate [cytosol] + Siroheme [cytosol]

96. spermidine transport via ABC system, EC 3.6.3.31
   ATP [cytosol] + H2O [cytosol] + Spermidine [extracellular space] -> ADP [cytosol] + H+ [cytosol] + phosphate [cytosol] + Spermidine [cytosol]
   Genes: (ERR1204036.contigs.RAST.CDS.669 or ERR1204036.contigs.RAST.CDS.670) and unknown genes and (ERR1204036.contigs.RAST.CDS.667 or ERR1204036.contigs.RAST.CDS.664) and ERR1204036.contigs.RAST.CDS.666 and unknown gene and (ERR1204036.contigs.RAST.CDS.668 or ERR1204036.contigs.RAST.CDS.665)

97. succinate transport via proton symport
   H+ [extracellular space] + Succinate [extracellular space] <-> H+ [cytosol] + Succinate [cytosol]

98. sucrose transport via PEP:Pyr PTS, EC 2.7.1.69
   Phosphoenolpyruvate [cytosol] + Sucrose [extracellular space] -> Pyruvate [cytosol] + Sucrose 6-phosphate [cytosol]
   Genes: ERR1204036.contigs.RAST.CDS.1805 and (ERR1204036.contigs.RAST.CDS.671 or ERR1204036.contigs.RAST.CDS.2371 or ERR1204036.contigs.RAST.CDS.1069) and ERR1204036.contigs.RAST.CDS.1805 and ERR1204036.contigs.RAST.CDS.2370

99. sulfate transport via ABC system, EC 3.6.3.25
   ATP [cytosol] + H2O [cytosol] + sulfate [extracellular space] -> ADP [cytosol] + H+ [cytosol] + phosphate [cytosol] + sulfate [cytosol]
   Genes: ERR1204036.contigs.RAST.CDS.3749 and ERR1204036.contigs.RAST.CDS.3748 and ERR1204036.contigs.RAST.CDS.3746 and ERR1204036.contigs.RAST.CDS.3747

100. taurine transport via ABC system, EC 3.6.3.36
   ATP [cytosol] + H2O [cytosol] + Taurine [extracellular space] -> ADP [cytosol] + H+ [cytosol] + phosphate [cytosol] + Taurine [cytosol]
   Genes: ERR1204036.contigs.RAST.CDS.3161

101. trehalose transport via PEP:Pyr PTS, EC 2.7.1.69
   Phosphoenolpyruvate [cytosol] + Trehalose [extracellular space] -> Pyruvate [cytosol] + alpha,alpha-Trehalose 6-phosphate [cytosol]
   Genes: (ERR1204036.contigs.RAST.CDS.1069 or ERR1204036.contigs.RAST.CDS.2371 or ERR1204036.contigs.RAST.CDS.671) and ERR1204036.contigs.RAST.CDS.1633 and ERR1204036.contigs.RAST.CDS.1633 and ERR1204036.contigs.RAST.CDS.2370

102. thiosulfate transport via ABC system, EC 3.6.3.25
   ATP [cytosol] + H2O [cytosol] + thiosulfate(2-) [extracellular space] -> ADP [cytosol] + H+ [cytosol] + phosphate [cytosol] + thiosulfate(2-) [cytosol]
   Genes: ERR1204036.contigs.RAST.CDS.3749 or ERR1204036.contigs.RAST.CDS.3746

103. Tetradecanoate transport via proton symport
   H+ [extracellular space] + tetradecanoate (n-C14:0) [extracellular space] -> H+ [cytosol] + tetradecanoate (n-C14:0) [cytosol]

104. L-tyrosine reversible transport via proton symport
   H+ [extracellular space] + L-tyrosine [extracellular space] <-> H+ [cytosol] + L-tyrosine [cytosol]

105. Urea Transport via Facilitate Diffusion
   Urea [extracellular space] <-> Urea [cytosol]
   Genes: ERR1204036.contigs.RAST.CDS.105

106. L-valine transport via ABC system
   ATP [cytosol] + H2O [cytosol] + L-valine [extracellular space] -> ADP [cytosol] + H+ [cytosol] + phosphate [cytosol] + L-valine [cytosol]
   Genes: ERR1204036.contigs.RAST.CDS.2630 or ERR1204036.contigs.RAST.CDS.2626 or ERR1204036.contigs.RAST.CDS.2628 or ERR1204036.contigs.RAST.CDS.2629 or ERR1204036.contigs.RAST.CDS.2627

107. xanthine transport in via proton symport
   H+ [extracellular space] + Xanthine [extracellular space] -> H+ [cytosol] + Xanthine [cytosol]
   Genes: ERR1204036.contigs.RAST.CDS.51

108. D-xylose transport via ABC system
   ATP [cytosol] + H2O [cytosol] + aldehydo-D-xylose [extracellular space] -> ADP [cytosol] + H+ [cytosol] + phosphate [cytosol] + aldehydo-D-xylose [cytosol]
   Genes: unknown gene and ERR1204036.contigs.RAST.CDS.2640 and unknown gene

109. D-Xylose Reversible Transport
   aldehydo-D-xylose [extracellular space] <-> aldehydo-D-xylose [cytosol]
   Genes: ERR1204036.contigs.RAST.CDS.2337

110. zinc transport via ABC system, EC 3.6.3.5
   ATP [cytosol] + H2O [cytosol] + Zinc [extracellular space] -> ADP [cytosol] + H+ [cytosol] + phosphate [cytosol] + Zinc [cytosol]
   Genes: ERR1204036.contigs.RAST.CDS.3163 and ERR1204036.contigs.RAST.CDS.3235 and unknown gene

111. Major Facilitator (Mfs) Tcdb:2.A.18.6.3
   L-glutamate [extracellular space] + Sodium [extracellular space] -> L-glutamate [cytosol] + Sodium [cytosol]
   Genes: ERR1204036.contigs.RAST.CDS.1997 or ERR1204036.contigs.RAST.CDS.3766

112. Major Facilitator(MFS) TCDB:2.A.1.14.6
   Chloride [extracellular space] <-> Chloride [cytosol]
   Genes: ERR1204036.contigs.RAST.CDS.881 or ERR1204036.contigs.RAST.CDS.3534

113. Copper transport via ABC system, EC 3.6.3.4
   ATP [cytosol] + Cu2+ [extracellular space] + H2O [cytosol] -> ADP [cytosol] + Cu2+ [cytosol] + H+ [cytosol] + phosphate [cytosol]
   Genes: ERR1204036.contigs.RAST.CDS.3456 or ERR1204036.contigs.RAST.CDS.158 or ERR1204036.contigs.RAST.CDS.452 or ERR1204036.contigs.RAST.CDS.2792 or ERR1204036.contigs.RAST.CDS.2159 or ERR1204036.contigs.RAST.CDS.1764 or ERR1204036.contigs.RAST.CDS.3477 or ERR1204036.contigs.RAST.CDS.1958

114. Copper export via ATPase, EC 3.6.3, 3.6.3.4
   ATP [cytosol] + Cu2+ [cytosol] + H2O [cytosol] -> ADP [cytosol] + Cu2+ [extracellular space] + H+ [cytosol] + phosphate [cytosol]
   Genes: ERR1204036.contigs.RAST.CDS.158 or ERR1204036.contigs.RAST.CDS.3456 or ERR1204036.contigs.RAST.CDS.1764 or ERR1204036.contigs.RAST.CDS.3477 or ERR1204036.contigs.RAST.CDS.1958 or ERR1204036.contigs.RAST.CDS.452 or ERR1204036.contigs.RAST.CDS.2792 or ERR1204036.contigs.RAST.CDS.2159

115. potassium transport via uniport reversible (facilitated diffusion)
   potassium [extracellular space] <-> potassium [cytosol]

116. potassium proton antiporter irreversible
   H+ [extracellular space] + potassium [cytosol] -> H+ [cytosol] + potassium [extracellular space]
   Genes: ERR1204036.contigs.RAST.CDS.474 or (ERR1204036.contigs.RAST.CDS.2039 or ERR1204036.contigs.RAST.CDS.1833) or (ERR1204036.contigs.RAST.CDS.1834 or ERR1204036.contigs.RAST.CDS.475 or ERR1204036.contigs.RAST.CDS.2038)

117. magnesium transport via ABC system, EC 3.6.3.2
   ATP [cytosol] + H2O [cytosol] + magnesium [extracellular space] -> ADP [cytosol] + H+ [cytosol] + magnesium [cytosol] + phosphate [cytosol]

118. magnesium transport in/out via permease (no H+)
   magnesium [cytosol] <-> magnesium [extracellular space]
   Genes: ERR1204036.contigs.RAST.CDS.2265

119. D-ribose transport out via ABC system
   ATP [cytosol] + H2O [cytosol] + D-ribose [cytosol] -> ADP [cytosol] + H+ [cytosol] + phosphate [cytosol] + D-ribose [extracellular space]
   Genes: unknown genes and (ERR1204036.contigs.RAST.CDS.3753 or ERR1204036.contigs.RAST.CDS.2569 or ERR1204036.contigs.RAST.CDS.585 or ERR1204036.contigs.RAST.CDS.3755) and unknown gene

120. D-ribose transport via ABC system, EC 3.6.3.17
   ATP [cytosol] + H2O [cytosol] + D-ribose [extracellular space] -> ADP [cytosol] + H+ [cytosol] + phosphate [cytosol] + D-ribose [cytosol]
   Genes: unknown genes and (ERR1204036.contigs.RAST.CDS.2569 or ERR1204036.contigs.RAST.CDS.585 or ERR1204036.contigs.RAST.CDS.3755 or ERR1204036.contigs.RAST.CDS.3753) and unknown gene